A KEGG organism pathway
Organism: Acetobacter ascendens (Prokaryotes > Bacteria > Alphaproteobacteria > Acetobacter)
Projected from a reference pathway through KEGG orthologs, so not all of it need apply to this organism.

## Genes
* A4S02_13275: ornithine decarboxylase [K01581; EC 4.1.1.17]
* A4S02_07415: ubiquinol-cytochrome c reductase iron-sulfur subunit [K00411; EC 7.1.1.8]

The pathway described above: Efferocytosis - Acetobacter ascendens
KEGG pathway aasc04148
Class: Cellular Processes > Transport and catabolism
